Protein modification > ADP-ribosylation
Secale cereale, MapMan bin assignment (PLAZA 5.0)

Identifier: 18.5
Parent bin: Protein modification
Child terms with annotated genes: Protein modification > ADP-ribosylation > protein ADP-ribosyltransferase (PARP) (7); Protein modification > ADP-ribosylation > poly(ADP-ribose) glycohydrolase (PARG) (1)

Protein modification > ADP-ribosylation > protein ADP-ribosyltransferase (PARP) (7):
GWHGASIY004269, GWHGASIY004271, GWHGASIY005193, GWHGASIY008309, GWHGASIY034203, GWHGASIY040466, GWHGASIY040468

Protein modification > ADP-ribosylation > poly(ADP-ribose) glycohydrolase (PARG) (1):
GWHGASIY036980
